# Purine metabolism - Dickeya chrysanthemi
KEGG pathway dze00230
Organism: Dickeya chrysanthemi (Prokaryotes > Bacteria > Enterobacteria > Dickeya)
Derived from the reference map by orthology, which does not show that the pathway is active here.
Only part of this genome's gene assignments is listed here.
Class: Metabolism > Nucleotide metabolism

[Deoxyribonucleotide biosynthesis, ADP/GDP/CDP/UDP => dATP/dGTP/dCTP/dUTP (module M00053, complete in this genome)]
1. ADP => dADP. dADP + Thioredoxin disulfide + H2O <=> Thioredoxin + ADP (R02017, EC 1.17.4.1). Catalysed by ribonucleoside-diphosphate reductase alpha chain: Dd1591_1012, Dd1591_3021; ribonucleoside-diphosphate reductase beta chain: Dd1591_1011, Dd1591_3022.
2. dADP <=> dATP. ATP + dADP <=> ADP + dATP (R01137, EC 2.7.4.6). Catalysed by nucleoside-diphosphate kinase: Dd1591_1114.
3. New starting compound: GDP => dGDP. dGDP + Thioredoxin disulfide + H2O <=> GDP + Thioredoxin (R02019, EC 1.17.4.1). Catalysed by ribonucleoside-diphosphate reductase alpha chain: Dd1591_1012, Dd1591_3021; ribonucleoside-diphosphate reductase beta chain: Dd1591_1011, Dd1591_3022.
4. dGDP <=> dGTP. ATP + dGDP <=> ADP + dGTP (R01857, EC 2.7.4.6). Catalysed by nucleoside-diphosphate kinase: Dd1591_1114.
5. New starting compound: CDP => dCDP. dCDP + Thioredoxin disulfide + H2O <=> Thioredoxin + CDP (R02024, EC 1.17.4.1). Catalysed by ribonucleoside-diphosphate reductase alpha chain: Dd1591_1012, Dd1591_3021; ribonucleoside-diphosphate reductase beta chain: Dd1591_1011, Dd1591_3022.
6. dCDP => dCTP. ATP + dCDP <=> ADP + dCTP (R02326, EC 2.7.4.6). Catalysed by nucleoside-diphosphate kinase: Dd1591_1114.
7. New starting compound: UDP => dUDP. dUDP + Thioredoxin disulfide + H2O <=> Thioredoxin + UDP (R02018, EC 1.17.4.1). Catalysed by ribonucleoside-diphosphate reductase alpha chain: Dd1591_1012, Dd1591_3021; ribonucleoside-diphosphate reductase beta chain: Dd1591_1011, Dd1591_3022.
8. dUDP => dUTP. ATP + dUDP <=> ADP + dUTP (R02331, EC 2.7.4.6). Catalysed by nucleoside-diphosphate kinase: Dd1591_1114.

[Adenine ribonucleotide biosynthesis, IMP => ADP,ATP (module M00049, complete in this genome)]
1. IMP => N6-(1,2-Dicarboxyethyl)-AMP. Reaction R01135.
2. N6-(1,2-Dicarboxyethyl)-AMP => AMP. Reaction R01083.
3. AMP <=> ADP. ATP + AMP <=> 2 ADP (R00127, EC 2.7.4.3). Catalysed by adenylate kinase: Dd1591_3035.
4. ADP <=> ATP. ATP + NDP <=> ADP + Nucleoside triphosphate (R00331, EC 2.7.4.6). Catalysed by nucleoside-diphosphate kinase: Dd1591_1114.

[Guanine ribonucleotide biosynthesis, IMP => GDP,GTP (module M00050, partly present)]
1. IMP => Xanthosine 5'-phosphate. IMP + NAD+ + H2O <=> Xanthosine 5'-phosphate + NADH + H+ (R01130, EC 1.1.1.205). Catalysed by IMP dehydrogenase: Dd1591_1127.
2. Xanthosine 5'-phosphate => GMP. Reaction R01230 or R01231.
3. GMP <=> GDP. Reaction R00332.
4. GDP <=> GTP. ATP + GDP <=> ADP + GTP (R00330, EC 2.7.4.6). Catalysed by nucleoside-diphosphate kinase: Dd1591_1114.

[Further reactions]
  5-Phosphoribosylamine => 5'-Phosphoribosylglycinamide. ATP + 5-Phosphoribosylamine + Glycine <=> ADP + Orthophosphate + 5'-Phosphoribosylglycinamide (R04144, EC 6.3.4.13). Catalysed by phosphoribosylamine---glycine ligase: Dd1591_3862.
  1-(5'-Phosphoribosyl)-5-amino-4-imidazolecarboxamide => 1-(5'-Phosphoribosyl)-5-formamido-4-imidazolecarboxamide. 10-Formyltetrahydrofolate + 1-(5'-Phosphoribosyl)-5-amino-4-imidazolecarboxamide <=> Tetrahydrofolate + 1-(5'-Phosphoribosyl)-5-formamido-4-imidazolecarboxamide (R04560, EC 2.1.2.3). Catalysed by phosphoribosylaminoimidazolecarboxamide formyltransferase / IMP cyclohydrolase: Dd1591_3861.
  1-(5'-Phosphoribosyl)-5-formamido-4-imidazolecarboxamide <=> IMP. IMP + H2O <=> 1-(5'-Phosphoribosyl)-5-formamido-4-imidazolecarboxamide (R01127, EC 3.5.4.10). Catalysed by phosphoribosylaminoimidazolecarboxamide formyltransferase / IMP cyclohydrolase: Dd1591_3861.
  Adenosine => Inosine. Adenosine + H2O <=> Inosine + Ammonia (R01560, EC 3.5.4.4). Catalysed by purine-nucleoside/S-methyl-5'-thioadenosine phosphorylase / adenosine deaminase: Dd1591_1003.
  Inosine <=> Hypoxanthine. Inosine + Orthophosphate <=> Hypoxanthine + alpha-D-Ribose 1-phosphate (R01863, EC 2.4.2.1). Catalysed by purine-nucleoside/S-methyl-5'-thioadenosine phosphorylase / adenosine deaminase: Dd1591_1003.
  5-Hydroxyisourate => 5-Hydroxy-2-oxo-4-ureido-2,5-dihydro-1H-imidazole-5-carboxylate. 5-Hydroxyisourate + H2O <=> 5-Hydroxy-2-oxo-4-ureido-2,5-dihydro-1H-imidazole-5-carboxylate (R06601, EC 3.5.2.17). Catalysed by 5-hydroxyisourate hydrolase: Dd1591_3570.
  Guanosine <=> Guanine. Guanosine + Orthophosphate <=> Guanine + alpha-D-Ribose 1-phosphate (R02147, EC 2.4.2.1). Catalysed by purine-nucleoside/S-methyl-5'-thioadenosine phosphorylase / adenosine deaminase: Dd1591_1003.
  D-Ribose 5-phosphate => 5-Phospho-alpha-D-ribose 1-diphosphate. ATP + D-Ribose 5-phosphate <=> AMP + 5-Phospho-alpha-D-ribose 1-diphosphate (R01049, EC 2.7.6.1). Catalysed by ribose-phosphate pyrophosphokinase: Dd1591_2068.
  1-(5'-Phosphoribosyl)-5-amino-4-imidazolecarboxamide <=> 5-Amino-4-imidazolecarboxyamide. 1-(5'-Phosphoribosyl)-5-amino-4-imidazolecarboxamide + Diphosphate <=> 5-Amino-4-imidazolecarboxyamide + 5-Phospho-alpha-D-ribose 1-diphosphate (R04378, EC 2.4.2.7). Catalysed by adenine phosphoribosyltransferase: Dd1591_3040.
  dAMP <=> dADP. ATP + dAMP <=> ADP + dADP (R01547, EC 2.7.4.3). Catalysed by adenylate kinase: Dd1591_3035.
  AMP <=> Adenine. AMP + Diphosphate <=> Adenine + 5-Phospho-alpha-D-ribose 1-diphosphate (R00190, EC 2.4.2.7). Catalysed by adenine phosphoribosyltransferase: Dd1591_3040.
  Adenosine <=> Adenine. Adenosine + Orthophosphate <=> Adenine + alpha-D-Ribose 1-phosphate (R01561, EC 2.4.2.1). Catalysed by purine-nucleoside/S-methyl-5'-thioadenosine phosphorylase / adenosine deaminase: Dd1591_1003.
  (S)-Allantoin <=> (R)(-)-Allantoin (R03925, EC 5.1.99.3). Catalysed by allantoin racemase: Dd1591_0868.
  Oxamate => Oxalate + Ammonia. Oxamate + H2O <=> Oxalate + Ammonia (R11617, EC 3.5.1.126). Catalysed by oxamate amidohydrolase: Dd1591_0875.
  P1,P4-Bis(5'-adenosyl)tetraphosphate => ADP. P1,P4-Bis(5'-adenosyl)tetraphosphate + H2O <=> 2 ADP (R00125, EC 3.6.1.41). Catalysed by bis(5'-nucleosyl)-tetraphosphatase (symmetrical): Dd1591_0561.
  ATP => 3',5'-Cyclic AMP. ATP <=> 3',5'-Cyclic AMP + Diphosphate (R00089, EC 4.6.1.1). Catalysed by adenylate cyclase, class 1: Dd1591_0180.
  3',5'-Cyclic AMP => AMP. 3',5'-Cyclic AMP + H2O <=> AMP (R00191, EC 3.1.4.53). Catalysed by 3',5'-cyclic-AMP phosphodiesterase: Dd1591_3774.
  dGTP => dGMP. dGTP + H2O <=> dGMP + Diphosphate (R01855, EC 3.6.1.-). Catalysed by XTP/dITP diphosphohydrolase: Dd1591_0756.
  dZDP => dZTP. dZDP + ATP <=> dZTP + ADP (R12853, EC 2.7.4.6). Catalysed by nucleoside-diphosphate kinase: Dd1591_1114.
  GTP => 3',5'-Cyclic GMP. GTP <=> 3',5'-Cyclic GMP + Diphosphate (R00434, EC 4.6.1.1). Catalysed by adenylate cyclase, class 1: Dd1591_0180.
  IDP <=> ITP. ATP + IDP <=> ADP + ITP (R00722, EC 2.7.4.6). Catalysed by nucleoside-diphosphate kinase: Dd1591_1114.
  ITP => IMP. ITP + H2O <=> IMP + Diphosphate (R00720, EC 3.6.1.66). Catalysed by XTP/dITP diphosphohydrolase: Dd1591_0756.
  ADP-ribose => D-Ribose 5-phosphate. ADP-ribose + H2O <=> AMP + D-Ribose 5-phosphate (R01054, EC 3.6.1.-). Catalysed by ADP compounds hydrolase: Dd1591_0252.
  alpha-D-Ribose 1-phosphate <=> D-Ribose 5-phosphate (R01057, EC 5.4.2.2, 5.4.2.7). Catalysed by phosphoglucomutase: Dd1591_2933; phosphopentomutase: Dd1591_3450.
  XTP => Xanthosine 5'-phosphate. XTP + H2O <=> Xanthosine 5'-phosphate + Diphosphate (R02720, EC 3.6.1.66). Catalysed by XTP/dITP diphosphohydrolase: Dd1591_0756.
  dIDP <=> dITP. ATP + dIDP <=> ADP + dITP (R03530, EC 2.7.4.6). Catalysed by nucleoside-diphosphate kinase: Dd1591_1114.
  dITP => 2'-Deoxyinosine 5'-phosphate. dITP + H2O <=> 2'-Deoxyinosine 5'-phosphate + Diphosphate (R03531, EC 3.6.1.66). Catalysed by XTP/dITP diphosphohydrolase: Dd1591_0756.
  Sulfate => Adenylyl sulfate. ATP + Sulfate <=> Diphosphate + Adenylyl sulfate (R00529, EC 2.7.7.4). Catalysed by sulfate adenylyltransferase subunit 1: Dd1591_0832.

[Modules complete in this genome]
  De novo purine biosynthesis, PRPP + glutamine => IMP (M00048)
  Adenine ribonucleotide biosynthesis, IMP => ADP,ATP (M00049)
  Deoxyribonucleotide biosynthesis, ADP/GDP/CDP/UDP => dATP/dGTP/dCTP/dUTP (M00053)
  PRPP biosynthesis, ribose-5P => PRPP (M00005)
